1463165.411 (emmamglass/ProbioticsAndWomensHealth): Metabolism of xenobiotics by cytochrome P450
Organism: Klebsiella quasipneumoniae
21 reactions and 31 genes.
The model file names no subsystems; reactions are grouped by the subsystem or pathway that their identifiers have in BiGG, VMH, KEGG or MetaCyc, so a group may be only a fragment of its pathway.
Gene identifiers with a prefix, such as rhb:NY08_3164, appear to be sequence matches in KEGG and can belong to other species.

- Chloral hydrate + NAD → Trichloroacetate + NADH + 2 H+ in the cytosol. Chloral:NAD(P)+ oxidoreductase (EC 1.2.1.5), encoded by rhb:NY08_3164.
- GSH + 2,3-Epoxyaflatoxin B1 ⇌ Aflatoxin B1exo-8,9-epoxide-GSH in the cytosol. glutathione-S-transferase (EC 2.5.1.18), encoded by sjp:SJA_C1-19860 or reh:H16_B0522 or merd:EB233_03965 or kqu:AVR78_09625 or palh:B1H58_06770 or mrm:A7982_02346 or kqu:AVR78_18915 or kqu:AVR78_22750 or thk:CCZ27_17720 or kpp:A79E_0249 or hoh:Hoch_1299 or rei:IE4771_CH02449 or ebu:CUC76_13755 or thi:THI_2919 or kqu:AVR78_13080 or noe:CLI64_17800 or hsi:BOX17_13615 or rso:RSc0992.
- 2,2-Dichlorooxirane + GSH ⇌ 2-(S-Glutathionyl)acetyl chloride + Cl- + H+ in the cytosol. 1,1-Dichloroethylene-Epoxide:Glutathione S-(Chloroepoxyethyl)Transferase [2-(S-Glutathionyl)Acetyl-Chloride-Forming] (EC 2.5.1.18), encoded by sjp:SJA_C1-19860 or reh:H16_B0522 or merd:EB233_03965 or kqu:AVR78_09625 or palh:B1H58_06770 or mrm:A7982_02346 or kqu:AVR78_18915 or kqu:AVR78_22750 or thk:CCZ27_17720 or kpp:A79E_0249 or hoh:Hoch_1299 or rei:IE4771_CH02449 or ebu:CUC76_13755 or thi:THI_2919 or kqu:AVR78_13080 or noe:CLI64_17800 or hsi:BOX17_13615 or rso:RSc0992.
- TCE + GSH ⇌ DCVG + H+ + Cl- in the cytosol. Trichloroethene:Glutathione S-(1,2-Dichlorovinyl)Transferase (EC 2.5.1.18), encoded by sjp:SJA_C1-19860 or reh:H16_B0522 or merd:EB233_03965 or kqu:AVR78_09625 or palh:B1H58_06770 or mrm:A7982_02346 or kqu:AVR78_18915 or kqu:AVR78_22750 or thk:CCZ27_17720 or kpp:A79E_0249 or hoh:Hoch_1299 or rei:IE4771_CH02449 or ebu:CUC76_13755 or thi:THI_2919 or kqu:AVR78_13080 or noe:CLI64_17800 or hsi:BOX17_13615 or rso:RSc0992.
- GSH + 2-(S-Glutathionyl)acetyl chloride ⇌ 2-(S-Glutathionyl)acetyl glutathione + H+ + Cl- in the cytosol. 2-(S-Glutathionyl)Acetyl-Chloride:Glutathione 2-(S-Glutathionyl)Acetyltransferase (EC 2.5.1.18), encoded by sjp:SJA_C1-19860 or reh:H16_B0522 or merd:EB233_03965 or kqu:AVR78_09625 or palh:B1H58_06770 or mrm:A7982_02346 or kqu:AVR78_18915 or kqu:AVR78_22750 or thk:CCZ27_17720 or kpp:A79E_0249 or hoh:Hoch_1299 or rei:IE4771_CH02449 or ebu:CUC76_13755 or thi:THI_2919 or kqu:AVR78_13080 or noe:CLI64_17800 or hsi:BOX17_13615 or rso:RSc0992.
- Chloroacetyl chloride + GSH ⇌ S-(2-Chloroacetyl)glutathione + H+ + Cl- in the cytosol. Chloroacetyl-Chloride:Glutathione S-Chloroacetyltransferase (EC 2.5.1.18), encoded by sjp:SJA_C1-19860 or reh:H16_B0522 or merd:EB233_03965 or kqu:AVR78_09625 or palh:B1H58_06770 or mrm:A7982_02346 or kqu:AVR78_18915 or kqu:AVR78_22750 or thk:CCZ27_17720 or kpp:A79E_0249 or hoh:Hoch_1299 or rei:IE4771_CH02449 or ebu:CUC76_13755 or thi:THI_2919 or kqu:AVR78_13080 or noe:CLI64_17800 or hsi:BOX17_13615 or rso:RSc0992.
- 1-Nitronaphthalene-5,6-oxide + GSH ⇌ 1-Nitro-5-hydroxy-6-glutathionyl-5,6-dihydronaphthalene in the cytosol. 1-Nitro-5-Hydroxy-6-Glutathionyl-5,6-Dihydronaphthalene Glutathione-Lyase (Epoxide-Forming) (EC 2.5.1.18), encoded by sjp:SJA_C1-19860 or reh:H16_B0522 or merd:EB233_03965 or kqu:AVR78_09625 or palh:B1H58_06770 or mrm:A7982_02346 or kqu:AVR78_18915 or kqu:AVR78_22750 or thk:CCZ27_17720 or kpp:A79E_0249 or hoh:Hoch_1299 or rei:IE4771_CH02449 or ebu:CUC76_13755 or thi:THI_2919 or kqu:AVR78_13080 or noe:CLI64_17800 or hsi:BOX17_13615 or rso:RSc0992.
- 1-Nitronaphthalene-7,8-oxide + GSH ⇌ 1-Nitro-7-hydroxy-8-glutathionyl-7,8-dihydronaphthalene in the cytosol. 1-Nitro-7-Hydroxy-8-Glutathionyl-7,8-Dihydronaphthalene Glutathione-Lyase (Epoxide-Forming) (EC 2.5.1.18), encoded by sjp:SJA_C1-19860 or reh:H16_B0522 or merd:EB233_03965 or kqu:AVR78_09625 or palh:B1H58_06770 or mrm:A7982_02346 or kqu:AVR78_18915 or kqu:AVR78_22750 or thk:CCZ27_17720 or kpp:A79E_0249 or hoh:Hoch_1299 or rei:IE4771_CH02449 or ebu:CUC76_13755 or thi:THI_2919 or kqu:AVR78_13080 or noe:CLI64_17800 or hsi:BOX17_13615 or rso:RSc0992.
- Bromobenzene-2,3-oxide + GSH ⇌ 2,3-Dihydro-2-S-glutathionyl-3-hydroxy bromobenzene in the cytosol. 2,3-Dihydro-2-S-Glutathionyl-3-Hydroxy Bromobenzene Glutathione-Lyase (Epoxide-Forming) (EC 2.5.1.18), encoded by sjp:SJA_C1-19860 or reh:H16_B0522 or merd:EB233_03965 or kqu:AVR78_09625 or palh:B1H58_06770 or mrm:A7982_02346 or kqu:AVR78_18915 or kqu:AVR78_22750 or thk:CCZ27_17720 or kpp:A79E_0249 or hoh:Hoch_1299 or rei:IE4771_CH02449 or ebu:CUC76_13755 or thi:THI_2919 or kqu:AVR78_13080 or noe:CLI64_17800 or hsi:BOX17_13615 or rso:RSc0992.
- Benzo[a]pyrene-cis-7,8-dihydrodiol + GSH ⇌ 7,8-Dihydro-7-hydroxy-8-S-glutathionyl-benzo[a]pyrene + H2O in the cytosol. 7,8-dihydro-7-hydroxy-8-S-glutathionyl-benzo[a]pyrene hydrolase (EC 2.5.1.18), encoded by sjp:SJA_C1-19860 or reh:H16_B0522 or merd:EB233_03965 or kqu:AVR78_09625 or palh:B1H58_06770 or mrm:A7982_02346 or kqu:AVR78_18915 or kqu:AVR78_22750 or thk:CCZ27_17720 or kpp:A79E_0249 or hoh:Hoch_1299 or rei:IE4771_CH02449 or ebu:CUC76_13755 or thi:THI_2919 or kqu:AVR78_13080 or noe:CLI64_17800 or hsi:BOX17_13615 or rso:RSc0992.
- (1S,2R)-Naphthalene epoxide + GSH ⇌ (1S)-Hydroxy-(2S)-glutathionyl-1,2-dihydronaphthalene in the cytosol. (1S)-Hydroxy-(2S)-Glutathionyl-1,2-Dihydronaphthalene Glutathione-Lyase (Epoxide-Forming) (EC 2.5.1.18), encoded by sjp:SJA_C1-19860 or reh:H16_B0522 or merd:EB233_03965 or kqu:AVR78_09625 or palh:B1H58_06770 or mrm:A7982_02346 or kqu:AVR78_18915 or kqu:AVR78_22750 or thk:CCZ27_17720 or kpp:A79E_0249 or hoh:Hoch_1299 or rei:IE4771_CH02449 or ebu:CUC76_13755 or thi:THI_2919 or kqu:AVR78_13080 or noe:CLI64_17800 or hsi:BOX17_13615 or rso:RSc0992.
- 2,2-Dichloroacetaldehyde + GSH ⇌ S-(2,2-Dichloro-1-hydroxy)ethyl glutathione in the cytosol. S-(2,2-Dichloro-1-Hydroxy)Ethyl-Glutathione 2,2-Dichloroacetaldehyde-Lyase (Glutathione-Forming) (EC 2.5.1.18), encoded by sjp:SJA_C1-19860 or reh:H16_B0522 or merd:EB233_03965 or kqu:AVR78_09625 or palh:B1H58_06770 or mrm:A7982_02346 or kqu:AVR78_18915 or kqu:AVR78_22750 or thk:CCZ27_17720 or kpp:A79E_0249 or hoh:Hoch_1299 or rei:IE4771_CH02449 or ebu:CUC76_13755 or thi:THI_2919 or kqu:AVR78_13080 or noe:CLI64_17800 or hsi:BOX17_13615 or rso:RSc0992.
- Benzo[a]pyrene-4,5-oxide + GSH ⇌ 4,5-Dihydro-4-hydroxy-5-S-glutathionyl-benzo[a]pyrene in the cytosol. 4,5-Dihydro-4-Hydroxy-5-S-Glutathionyl-Benzo[A]Pyrene Glutathione-Lyase (Epoxide-Forming) (EC 2.5.1.18), encoded by sjp:SJA_C1-19860 or reh:H16_B0522 or merd:EB233_03965 or kqu:AVR78_09625 or palh:B1H58_06770 or mrm:A7982_02346 or kqu:AVR78_18915 or kqu:AVR78_22750 or thk:CCZ27_17720 or kpp:A79E_0249 or hoh:Hoch_1299 or rei:IE4771_CH02449 or ebu:CUC76_13755 or thi:THI_2919 or kqu:AVR78_13080 or noe:CLI64_17800 or hsi:BOX17_13615 or rso:RSc0992.
- 2-Bromoacetaldehyde + GSH ⇌ HBr + S-(Formylmethyl)glutathione + H+ in the cytosol. 2-Bromoacetaldehyde:Glutathione S-(Formylmethyl)Transferase (EC 2.5.1.18), encoded by sjp:SJA_C1-19860 or reh:H16_B0522 or merd:EB233_03965 or kqu:AVR78_09625 or palh:B1H58_06770 or mrm:A7982_02346 or kqu:AVR78_18915 or kqu:AVR78_22750 or thk:CCZ27_17720 or kpp:A79E_0249 or hoh:Hoch_1299 or rei:IE4771_CH02449 or ebu:CUC76_13755 or thi:THI_2919 or kqu:AVR78_13080 or noe:CLI64_17800 or hsi:BOX17_13615 or rso:RSc0992.
- 1,2-Dibromoethane + GSH ⇌ Glutathione episulfonium ion + H+ + 2 HBr in the cytosol. 1,2-Dibromoethane:Glutathione Ethylenetransferase (EC 2.5.1.18), encoded by sjp:SJA_C1-19860 or reh:H16_B0522 or merd:EB233_03965 or kqu:AVR78_09625 or palh:B1H58_06770 or mrm:A7982_02346 or kqu:AVR78_18915 or kqu:AVR78_22750 or thk:CCZ27_17720 or kpp:A79E_0249 or hoh:Hoch_1299 or rei:IE4771_CH02449 or ebu:CUC76_13755 or thi:THI_2919 or kqu:AVR78_13080 or noe:CLI64_17800 or hsi:BOX17_13615 or rso:RSc0992.
- GSH + (1S,2R)-Naphthalene epoxide ⇌ (1R)-Glutathionyl-(2R)-hydroxy-1,2-dihydronaphthalene in the cytosol. (1R)-Glutathionyl-(2R)-Hydroxy-1,2-Dihydronaphthalene Glutathione-Lyase (Epoxide-Forming) (EC 2.5.1.18), encoded by sjp:SJA_C1-19860 or reh:H16_B0522 or merd:EB233_03965 or kqu:AVR78_09625 or palh:B1H58_06770 or mrm:A7982_02346 or kqu:AVR78_18915 or kqu:AVR78_22750 or thk:CCZ27_17720 or kpp:A79E_0249 or hoh:Hoch_1299 or rei:IE4771_CH02449 or ebu:CUC76_13755 or thi:THI_2919 or kqu:AVR78_13080 or noe:CLI64_17800 or hsi:BOX17_13615 or rso:RSc0992.
- Bromobenzene-3,4-oxide + GSH ⇌ 3,4-Dihydro-3-hydroxy-4-S-glutathionyl bromobenzene in the cytosol. 3,4-Dihydro-3-Hydroxy-4-S-Glutathionyl Bromobenzene Glutathione-Lyase (Epoxide-Forming) (EC 2.5.1.18), encoded by sjp:SJA_C1-19860 or reh:H16_B0522 or merd:EB233_03965 or kqu:AVR78_09625 or palh:B1H58_06770 or mrm:A7982_02346 or kqu:AVR78_18915 or kqu:AVR78_22750 or thk:CCZ27_17720 or kpp:A79E_0249 or hoh:Hoch_1299 or rei:IE4771_CH02449 or ebu:CUC76_13755 or thi:THI_2919 or kqu:AVR78_13080 or noe:CLI64_17800 or hsi:BOX17_13615 or rso:RSc0992.
- GSH + 1-Nitronaphthalene-5,6-oxide ⇌ 1-Nitro-5-glutathionyl-6-hydroxy-5,6-dihydronaphthalene in the cytosol. 1-Nitro-5-Glutathionyl-6-Hydroxy-5,6-Dihydronaphthalene Glutathione-Lyase (Epoxide-Forming) (EC 2.5.1.18), encoded by sjp:SJA_C1-19860 or reh:H16_B0522 or merd:EB233_03965 or kqu:AVR78_09625 or palh:B1H58_06770 or mrm:A7982_02346 or kqu:AVR78_18915 or kqu:AVR78_22750 or thk:CCZ27_17720 or kpp:A79E_0249 or hoh:Hoch_1299 or rei:IE4771_CH02449 or ebu:CUC76_13755 or thi:THI_2919 or kqu:AVR78_13080 or noe:CLI64_17800 or hsi:BOX17_13615 or rso:RSc0992.
- (1R,2S)-Naphthalene epoxide + GSH ⇌ (1R)-Hydroxy-(2R)-glutathionyl-1,2-dihydronaphthalene in the cytosol. (1R)-Hydroxy-(2R)-Glutathionyl-1,2-Dihydronaphthalene Glutathione-Lyase (Epoxide-Forming) (EC 2.5.1.18), encoded by sjp:SJA_C1-19860 or reh:H16_B0522 or merd:EB233_03965 or kqu:AVR78_09625 or palh:B1H58_06770 or mrm:A7982_02346 or kqu:AVR78_18915 or kqu:AVR78_22750 or thk:CCZ27_17720 or kpp:A79E_0249 or hoh:Hoch_1299 or rei:IE4771_CH02449 or ebu:CUC76_13755 or thi:THI_2919 or kqu:AVR78_13080 or noe:CLI64_17800 or hsi:BOX17_13615 or rso:RSc0992.
- GSH + 1-Nitronaphthalene-7,8-oxide ⇌ 1-Nitro-7-glutathionyl-8-hydroxy-7,8-dihydronaphthalene in the cytosol. 1-Nitro-7-Glutathionyl-8-Hydroxy-7,8-Dihydronaphthalene Glutathione-Lyase (Epoxide-Forming) (EC 2.5.1.18), encoded by sjp:SJA_C1-19860 or reh:H16_B0522 or merd:EB233_03965 or kqu:AVR78_09625 or palh:B1H58_06770 or mrm:A7982_02346 or kqu:AVR78_18915 or kqu:AVR78_22750 or thk:CCZ27_17720 or kpp:A79E_0249 or hoh:Hoch_1299 or rei:IE4771_CH02449 or ebu:CUC76_13755 or thi:THI_2919 or kqu:AVR78_13080 or noe:CLI64_17800 or hsi:BOX17_13615 or rso:RSc0992.
- NADH + H+ + Chloral hydrate ⇌ Trichloroethanol + H2O + NAD in the cytosol. Trichloroethanol:NAD+ oxidoreductase (EC 1.1.1.1), encoded by brh:RBRH_00012 or nen:NCHU2750_03280 or kqu:AVR78_18810 or trb:HB776_05105 or paj:PAJ_1939 or xom:XOO1325 or kqu:AVR78_18300 or hya:HY04AAS1_1631 or rpb:RPB_0946 or reh:H16_B1699 or kqu:AVR78_04885 or fla:SY85_15740.